L-serine biosynthesis in Caldilinea aerophila DSM 14535 = NBRC 104270

Class: Amino-acid biosynthesis. Proteins placed by automatic annotation (unreviewed entries).

Sub-pathway: L-serine from 3-phospho-D-glycerate
Step 1 of 3: phosphoglycerate dehydrogenase (EC 1.1.1.95); 2-oxoglutarate reductase (EC 1.1.1.399). Genes: serA (CLDAP_22200, I0I4S2)
  (2R)-3-phosphoglycerate + NAD(+) = 3-phosphooxypyruvate + NADH + H(+) [RHEA:12641]
  (R)-2-hydroxyglutarate + NAD(+) = 2-oxoglutarate + NADH + H(+) [RHEA:49612]
Step 3 of 3: phosphoserine phosphatase (EC 3.1.3.3). Genes: serB (CLDAP_06740, I0I0C6)
  O-phospho-L-serine + H2O = L-serine + phosphate [RHEA:21208]
  O-phospho-D-serine + H2O = D-serine + phosphate [RHEA:24873]
